Organism: Ruegeria pomeroyi DSS-3
Source: RPOM246200Cyc 24.0 (computationally predicted pathway/genome database)

Steps:
1. 4-aminobutanoate + 2-oxoglutarate => succinate semialdehyde + L-glutamate (EC 2.6.1.19)
   enzyme: aspartate aminotransferase family protein, encoded by SPO_RS21210
2. succinate semialdehyde + H2O + NAD+ => succinate + NADH + 2 H+ (EC 1.2.1.24)
   enzyme: NAD-dependent succinate-semialdehyde dehydrogenase, encoded by SPO_RS05770, gabD (SPO_RS21215), gabD (SPO_RS16860)

Genes (3): SPO_RS21210, SPO_RS05770, gabD

The pathway described above is: 4-aminobutanoate degradation I

Identifier: PWY-6535
Synonyms: γ-amino-butyrate shunt; GABA degradation
Pathway class: 4-Aminobutanoate Degradation
Evidence: computational
